Organism: Cannabis sativa

Inferred computationally, by protein orthology, from the curated rice pathway; names of forms and residue numbers follow that pathway's proteins.

Steps (the source gives no order):

(1) indole-3-acetyl-ala+H2O->indole-3-acetate+L-alanine
Equation: indole-3-acetyl-ala + H2O → IAA + L-Ala
Takes place in: cytosol
Enzyme or catalyst: IAA-amino acid hydrolase, hydrolase activity, acting on carbon-nitrogen (but not peptide) bonds, in linear amides (EC 3.5.1)
Where:
  indole-3-acetyl-ala = N-(indole-3-acetyl)-L-alanine
  IAA = indole-3-acetic acid
  L-Ala = L-alanine zwitterion
  IAA-amino acid hydrolase = any of LOC115707590, evm.TU.10.194, LOC115716714

(2) indole-3-acetyl-leu+H2O->indole-3-acetate+L-leucine
Equation: indole-3-acetyl-leu + H2O → L-Leu + IAA
Takes place in: cytosol
Where:
  indole-3-acetyl-leu = N-(indole-3-acetyl)-L-leucine
  L-Leu = L-leucine zwitterion

Members (3): LOC115707590, LOC115716714, evm.TU.10.194

Pathway: IAA biosynthesis II
Plant Reactome R-CSC-1119580; GO: indoleacetic acid conjugate metabolic process (GO:0033473)

Part of: Hormone signaling, transport, and metabolism